mevalonate pathway I

Organism: Calotropis gigantea
Source: CgiganteaCyc enzyme list, placed on PMN pathways by enzyme name (computationally predicted pathway/genome database)

Identifier: PWY-922
Synonyms: isoprenoid pathway; MVA pathway; isopentenyl diphosphate biosynthesis; dimethylallyl diphosphate biosynthesis
Pathway class: Mevalonate Pathways
Part of: superpathway of geranylgeranyldiphosphate biosynthesis I (via mevalonate)
Linked pathways: 3-methylbut-3-en-1-yl diphosphate -> geranyl diphosphate biosynthesis; acetyl-CoA -> pyruvate decarboxylation to acetyl CoA; prenyl diphosphate -> trans, trans-farnesyl diphosphate biosynthesis; (2E,6E)-farnesyl diphosphate -> superpathway of ergosterol biosynthesis I
Evidence in the reference record: computational

Summary (from the reference record of this pathway):
General Information: The biosynthesis of 3-methylbut-3-en-1-yl diphosphate (IPP) occurs via two distinct routes: the mevalonate pathway I (MVA pathway, this pathway) and the methylerythritol phosphate pathway I (MEP pathway). In the former, IPP is synthesized from the condensation of three acetyl-CoA molecules; General background: The biosynthesis of isopentenyl pyrophosphate (IPP) occurs via two distinct routes: the mevalonate pathway (MVA pathway, this pathway) and the methylerythritol phosphate pathway I (MEP pathway) [PMID 10584331]. In the former, IPP is synthesized from the condensation of three acetyl-CoA molecules; in contrast the MEP pathway occurs via the condensation of pyruvate and D-glyceraldehyde 3-phosphate. For many years, the MVA pathway was considered to be the sole source of IPP in all living organisms, however, several inconsistencies led to the discovery of the MEP pathway in bacteria and plants. In the latter the MVA pathway is located in the cytosol whilst the MEP pathway is found in plastids [PMID 12735695]. In eukaryotic cells, the mevalonate pathway leads to phytosterol biosynthesis (plants), superpathway of ergosterol biosynthesis I and dolichols via the formation of farnesyl diphosphate (FPP). IPP from this pathway is also used to synthesize cytosolic geranylgeranyl diphosphate (GGPP) which is used (along with FPP) for the prenylation of proteins. In plants, the mevalonate pathway is also a source of isoprene units for the biosynthesis of a variety of terpenoids (cytokinins, brassinosteroids, sesquiterpenes, polyprenoids). However, the MVA pathway appears not to function independently from the MEP pathway but rather interacts through metabolic cross-talk [PMID 12736259]. About the pathway: This pathway described as mevalonat pathway displays the enzymatic steps that lead to mevalonate and the further conversion towards dimethylallyl pyrophosphate (DMPP) one of the crucial intermediates that give rise to several terpenoid and plant hormone pathways. Most of the enzymes characterized in Arabidopsis thaliana from this pathway have been demonstrated to be fully functional, largely through functional complementation of bacterial and yeast mutant strains. The first enzyme of the pathway, i.e. acetoacetyl (AcAc)-CoA thiolase (AACT; EC 2.3.1.9) that catalyzes the condensation of two acetyl-CoA to form acetoacetyl-CoA has not yet been identified in Arabidopsis. The following enzyme hydroxymethylglutaryl-CoA synthase (HMGS) catalyzes the formation of the thermodynamically favourable aldol condensation of one molecule of AcAc-CoA with acetyl-CoA to form one molecule of S-HMG-CoA [PMID 8566777]. The proposal that the conversion from acetyl-CoA to hydroxymethylglutaryl-CoA comprising two enzymatic steps is carried out by a single enzyme [PMID 1685759] [PMID 8123686] was not confirmed as the yeast mutant deficient in acetoacetyl-CoA thiolase could not be functionally complemented. The isolation and characterization of hydroxymethylglutaryl-CoA synthase from Brassica juncea indicates that those conversions are conducted by two independent proteins [PMID 15233626]. The last enzymatic step to form mevalonate is accomplished by hydroxymethylglutaryl-CoA (HMG-CoA) reductase, which are encoded in Arabidopsis by two genes HMG1 and HMG2 from which HMG1 forms two isoforms, HMGR1S and HMGR1L [PMID 10333388]. The enzyme is located within the Endoplasmatic Reticulum (ER) but has also been found within new and so far unidentified vesicular structures in the cytoplasm and within the vacuole of differentiated cotyledon cells [PMID 15618432]. The remaining steps towards DMPP comprise two phosphorylation steps to convert mevalonate to mevalonate-5-diphosphate [PMID 7958957] [PMID 10794536]. Following the ATP-dependent decarboxylation of mevalonate-5-diphosphate to generate isopentenyl-pyrophosphate (IPP) [PMID 10344201] the final enzyme of the pathway, isopentenyl-diphosphate delta-isomerase encoded by two genes (IPP1, IPP2) forms dimethylallyl pyrophosphate (DMPP) [PMID 9484444].

Reaction steps:
1. 2 acetyl-CoA <=> acetoacetyl-CoA + coenzyme A (EC 2.3.1.16, 2.3.1.9; ACETYL-COA-ACETYLTRANSFER-RXN)
   enzyme: acetyl-CoA acetyltransferase, encoded by CAL_G002245, CAL_G016779
2. acetoacetyl-CoA + H2O + acetyl-CoA => H+ + coenzyme A + (S)-3-hydroxy-3-methylglutaryl-CoA (EC 2.3.3.10; HYDROXYMETHYLGLUTARYL-COA-SYNTHASE-RXN)
   enzyme: hydroxymethyl glutaryl-CoA synthase, encoded by CAL_G005581
3. 2 H+ + 2 NADPH + (S)-3-hydroxy-3-methylglutaryl-CoA <=> 2 NADP+ + coenzyme A + (R)-mevalonate (EC 1.1.1.34; 1.1.1.34-RXN)
   enzyme: hydroxymethylglutaryl-CoA reductase, encoded by CAL_G010439, CAL_G007177
4. (R)-mevalonate + ATP <=> H+ + (R)-5-phosphomevalonate + ADP (EC 2.7.1.36; MEVALONATE-KINASE-RXN)
   enzyme: mevalonate kinase, encoded by CAL_G011396
5. (R)-5-phosphomevalonate + ATP <=> (R)-mevalonate diphosphate + ADP (EC 2.7.4.2; PHOSPHOMEVALONATE-KINASE-RXN)
   enzyme: phosphomevalonate kinase, encoded by CAL_G005261
6. (R)-mevalonate diphosphate + ATP => phosphate + CO2 + 3-methylbut-3-en-1-yl diphosphate + ADP (EC 4.1.1.33; DIPHOSPHOMEVALONTE-DECARBOXYLASE-RXN)
   enzyme: diphosphomevalonate decarboxylase, encoded by CAL_G010952
7. 3-methylbut-3-en-1-yl diphosphate <=> prenyl diphosphate (EC 5.3.3.2; IPPISOM-RXN)
   enzyme: isopentenyl-diphosphate Delta-isomerase, encoded by CAL_G006875, CAL_G011149, CAL_G006874

Genes (11): CAL_G002245, CAL_G016779, CAL_G005581, CAL_G010439, CAL_G007177, CAL_G011396, CAL_G005261, CAL_G010952, CAL_G006875, CAL_G011149, CAL_G006874
